Lagging strand synthesis

Organism: Juglans regia
Source: Plant Reactome R-JRE-9675885

Inferred computationally, by protein orthology, from the curated rice pathway; names of forms and residue numbers follow that pathway's proteins.

Part of: DNA strand Elongation

Steps in order:

Reaction 1: Formation of Okazaki fragments
Processive complex => Processive complex:Okazaki fragment
Location: nucleoplasm
Enzyme or catalyst: DNA polymerase delta tetramer, DNA-directed DNA polymerase activity (EC 2.7.7.7)
Where:
  Processive complex = complex of DNA polymerase delta tetramer, RNA primer:DNA primer:origin duplex:PCNA homotrimer
  DNA polymerase delta tetramer = complex of LOC108996361, LOC109020747, LOC109004847, Ghost homologue of POLD4
  RNA primer:DNA primer:origin duplex:PCNA homotrimer = complex of RNA primer:origin duplex:DNA primer, PCNA homotrimer
  RNA primer:origin duplex:DNA primer = complex of DNA primer, RNA primer:origin duplex:DNA polymerase alpha:primase complex
  RNA primer:origin duplex:DNA polymerase alpha:primase complex = complex of RNA primer, origin of replication, DNA polymerase alpha:primase
  DNA polymerase alpha:primase = complex of LOC109009092, LOC109019513, LOC108983727, Ghost homologue of POLA4
  PCNA homotrimer = complex of 3 LOC108991783
  Processive complex:Okazaki fragment = complex of Processive complex, Okazaki fragment
Follows, from another pathway: Formation of Processive complex (in Leading strand synthesis)
Next: step 2

Reaction 2: Formation of Flap intermediate
Processive complex:Okazaki fragment => Processive complex:Okazaki fragment:Flap
Location: nucleoplasm
Where:
  Processive complex:Okazaki fragment:Flap = complex of Processive complex:Okazaki fragment, Flap
Next: step 3

Reaction 3: Binding of RPA to the Flap
RPA-C + Processive complex:Okazaki fragment:Flap => Processive complex:Okazaki fragment:Flap:RPA heterotrimer
Location: nucleoplasm
Where:
  RPA-C = complex of Homologues of RPA3, Ghost homologue of RPA1C, Ghost homologue of RPA2C
  Homologues of RPA3 = any of LOC109007378, LOC108985695
  Processive complex:Okazaki fragment:Flap:RPA heterotrimer = complex of Processive complex:Okazaki fragment:Flap, RPA-C

Members (9): LOC108983727, LOC108985695, LOC108991783, LOC108996361, LOC109004847, LOC109007378, LOC109009092, LOC109019513, LOC109020747